MapMan bin: Protein modification > targeting peptide maturation > mitochondrion > preprotein processing peptidase (ATP23)
Species: Durio zibethinus
Database: MapMan bin assignment (PLAZA 5.0)
Identifier: 18.11.2.5
Parent bin: Protein modification > targeting peptide maturation > mitochondrion

Genes assigned to this bin (3):
- Duzib264G0348
- Duzib147G0181
- Duzib264G0135
